A KEGG organism pathway
Organism: Bradyrhizobium quebecense (Prokaryotes > Bacteria > Alphaproteobacteria > Bradyrhizobium)
Genes are placed on KEGG's reference pathway by orthology. The organism may not use every step.

Reaction sequence 1:
Step 1: Pyruvate => (S)-2-Acetolactate. (S)-2-Acetolactate + CO2 <=> 2 Pyruvate (R00226, EC 2.2.1.6). Catalysed by acetolactate synthase I/II/III large subunit: J4P68_0008160, J4P68_0010305, J4P68_0010655, J4P68_0032010, J4P68_0035465; acetolactate synthase I/III small subunit: ilvN (J4P68_0008150).
Step 2: (S)-2-Acetolactate <=> 3-Hydroxy-3-methyl-2-oxobutanoic acid (R05071, EC 1.1.1.86). Catalysed by ketol-acid reductoisomerase: ilvC (J4P68_0008130).
Step 3: 3-Hydroxy-3-methyl-2-oxobutanoic acid <=> (R)-2,3-Dihydroxy-3-methylbutanoate. (R)-2,3-Dihydroxy-3-methylbutanoate + NADP+ <=> 3-Hydroxy-3-methyl-2-oxobutanoic acid + NADPH + H+ (R04440, EC 1.1.1.86). Catalysed by ketol-acid reductoisomerase: ilvC.
Alternative to steps 2-3: (S)-2-Acetolactate => (R)-2,3-Dihydroxy-3-methylbutanoate. (R)-2,3-Dihydroxy-3-methylbutanoate + NADP+ <=> (S)-2-Acetolactate + NADPH + H+ (R04439, EC 1.1.1.86). Catalysed by ketol-acid reductoisomerase: ilvC.
Step 4: (R)-2,3-Dihydroxy-3-methylbutanoate => 3-Methyl-2-oxobutanoic acid. (R)-2,3-Dihydroxy-3-methylbutanoate <=> 3-Methyl-2-oxobutanoic acid + H2O (R04441, EC 4.2.1.9). Catalysed by dihydroxy-acid dehydratase: ilvD (J4P68_0033305), ilvD (J4P68_0038600).
Step 5: 3-Methyl-2-oxobutanoic acid => L-Valine. L-Valine + 2-Oxoglutarate <=> 3-Methyl-2-oxobutanoic acid + L-Glutamate (R01214, EC 2.6.1.42). Catalysed by branched-chain amino acid aminotransferase: J4P68_0011800.
Step 6: New starting compound: 2-Oxobutanoate => (S)-2-Aceto-2-hydroxybutanoate. Pyruvate + 2-Oxobutanoate <=> (S)-2-Aceto-2-hydroxybutanoate + CO2 (R08648, EC 2.2.1.6). Catalysed by acetolactate synthase I/II/III large subunit: J4P68_0008160, J4P68_0010305, J4P68_0010655, J4P68_0032010, J4P68_0035465; acetolactate synthase I/III small subunit: ilvN.
Step 7: (S)-2-Aceto-2-hydroxybutanoate <=> (R)-3-Hydroxy-3-methyl-2-oxopentanoate (R05069, EC 1.1.1.86). Catalysed by ketol-acid reductoisomerase: ilvC.
Step 8: (R)-3-Hydroxy-3-methyl-2-oxopentanoate <=> (R)-2,3-Dihydroxy-3-methylpentanoate. (R)-2,3-Dihydroxy-3-methylpentanoate + NADP+ <=> (R)-3-Hydroxy-3-methyl-2-oxopentanoate + NADPH + H+ (R05068, EC 1.1.1.86). Catalysed by ketol-acid reductoisomerase: ilvC.
Step 9: (R)-2,3-Dihydroxy-3-methylpentanoate => (S)-3-Methyl-2-oxopentanoic acid. (R)-2,3-Dihydroxy-3-methylpentanoate <=> (S)-3-Methyl-2-oxopentanoic acid + H2O (R05070, EC 4.2.1.9). Catalysed by dihydroxy-acid dehydratase: ilvD.
Step 10: (S)-3-Methyl-2-oxopentanoic acid => L-Isoleucine. L-Isoleucine + 2-Oxoglutarate <=> (S)-3-Methyl-2-oxopentanoic acid + L-Glutamate (R02199, EC 2.6.1.42). Catalysed by branched-chain amino acid aminotransferase: J4P68_0011800.

Reaction sequence 2:
Step 1: 3-Methyl-2-oxobutanoic acid + Acetyl-CoA => alpha-Isopropylmalate. alpha-Isopropylmalate + CoA <=> Acetyl-CoA + 3-Methyl-2-oxobutanoic acid + H2O (R01213, EC 2.3.3.13). Catalysed by 2-isopropylmalate synthase: J4P68_0007910, cimA (J4P68_0035345).
Step 2: alpha-Isopropylmalate <=> (2R,3S)-3-Isopropylmalate. alpha-Isopropylmalate <=> 2-Isopropylmaleate + H2O (R03968, EC 4.2.1.33). Catalysed by 3-isopropylmalate/(R)-2-methylmalate dehydratase large subunit: leuC (J4P68_0018425), leuC (J4P68_0028490); 3-isopropylmalate/(R)-2-methylmalate dehydratase small subunit: leuD (J4P68_0018465), leuD (J4P68_0028495). Then: (2R,3S)-3-Isopropylmalate <=> 2-Isopropylmaleate + H2O (R04001, EC 4.2.1.33). Catalysed by 3-isopropylmalate/(R)-2-methylmalate dehydratase large subunit: leuC; 3-isopropylmalate/(R)-2-methylmalate dehydratase small subunit: leuD.
Step 3: (2R,3S)-3-Isopropylmalate => 4-Methyl-2-oxopentanoate. (2R,3S)-3-Isopropylmalate + NAD+ <=> (2S)-2-Isopropyl-3-oxosuccinate + NADH + H+ (R04426, EC 1.1.1.85). Catalysed by 3-isopropylmalate dehydrogenase: leuB (J4P68_0018515), leuB (J4P68_0028500), J4P68_0031110. Then: 4-Methyl-2-oxopentanoate + CO2 <=> (2S)-2-Isopropyl-3-oxosuccinate (R01652). Non-enzymatic.

Reaction sequence 3 (genes listed for only part of it):
Step 1: Pyruvate => (R)-2-Methylmalate. Reaction R07399. No gene is listed for this step.
Step 2: (R)-2-Methylmalate => 2-Methylmaleate. (R)-2-Methylmalate <=> 2-Methylmaleate + H2O (R03896, EC 4.2.1.35). Catalysed by 3-isopropylmalate/(R)-2-methylmalate dehydratase large subunit: leuC; 3-isopropylmalate/(R)-2-methylmalate dehydratase small subunit: leuD.
Step 3: 2-Methylmaleate => D-erythro-3-Methylmalate. 2-Methylmaleate + H2O <=> D-erythro-3-Methylmalate (R03898, EC 4.2.1.35). Catalysed by 3-isopropylmalate/(R)-2-methylmalate dehydratase large subunit: leuC; 3-isopropylmalate/(R)-2-methylmalate dehydratase small subunit: leuD.
Step 4: D-erythro-3-Methylmalate => 2-Oxobutanoate. 2-Oxobutanoate + CO2 + NADH + H+ <=> D-erythro-3-Methylmalate + NAD+ (R00994, EC 1.1.1.85). Catalysed by 3-isopropylmalate dehydrogenase: leuB, J4P68_0031110.

Further reactions:
L-Threonine => 2-Oxobutanoate. L-Threonine <=> 2-Oxobutanoate + Ammonia (R00996, EC 4.3.1.19). Catalysed by threonine dehydratase: J4P68_0006375, J4P68_0008155, ilvA (J4P68_0009870), J4P68_0020505, J4P68_0035545.
L-Leucine <=> 4-Methyl-2-oxopentanoate. L-Leucine + 2-Oxoglutarate <=> 4-Methyl-2-oxopentanoate + L-Glutamate (R01090, EC 2.6.1.42). Catalysed by branched-chain amino acid aminotransferase: J4P68_0011800.

Name of this pathway: Valine, leucine and isoleucine biosynthesis - Bradyrhizobium quebecense
KEGG pathway bqb00290
Class: Metabolism > Amino acid metabolism

Modules complete in this genome:
Valine/isoleucine biosynthesis, pyruvate => valine / 2-oxobutanoate => isoleucine (M00019)
Isoleucine biosynthesis, threonine => 2-oxobutanoate => isoleucine (M00570)
Leucine biosynthesis, 2-oxoisovalerate => 2-oxoisocaproate (M00432)
